# C5-Branched dibasic acid metabolism - Pseudoxanthomonas spadix
KEGG pathway psd00660
Organism: Pseudoxanthomonas spadix (Prokaryotes > Bacteria > other Gammaproteobacteria > Pseudoxanthomonas)
Projected from a reference pathway through KEGG orthologs, so not all of it need apply to this organism.
Class: Metabolism > Carbohydrate metabolism

[Isoleucine biosynthesis, pyruvate => 2-oxobutanoate (module M00535, partly present)]
1. Pyruvate => (R)-2-Methylmalate. Reaction R07399. No gene is listed for this step.
2. (R)-2-Methylmalate <=> 2-Methylmaleate. (R)-2-Methylmalate <=> 2-Methylmaleate + H2O (R03896, EC 4.2.1.35). Catalysed by 3-isopropylmalate/(R)-2-methylmalate dehydratase large subunit: DSC_13715; 3-isopropylmalate/(R)-2-methylmalate dehydratase small subunit: DSC_13725.
3. 2-Methylmaleate <=> D-erythro-3-Methylmalate. 2-Methylmaleate + H2O <=> D-erythro-3-Methylmalate (R03898, EC 4.2.1.35). Catalysed by 3-isopropylmalate/(R)-2-methylmalate dehydratase large subunit: DSC_13715; 3-isopropylmalate/(R)-2-methylmalate dehydratase small subunit: DSC_13725.
4. D-erythro-3-Methylmalate <=> 2-Oxobutanoate. 2-Oxobutanoate + CO2 + NADH + H+ <=> D-erythro-3-Methylmalate + NAD+ (R00994, EC 1.1.1.85). Catalysed by 3-isopropylmalate dehydrogenase: DSC_13730.

[Further reactions]
- Pyruvate => (S)-2-Acetolactate. (S)-2-Acetolactate + CO2 <=> 2 Pyruvate (R00226, EC 2.2.1.6). Catalysed by acetolactate synthase I/II/III large subunit: DSC_13695; acetolactate synthase II small subunit: DSC_13700.
- Itaconate <=> Itaconyl-CoA. ATP + Itaconate + CoA <=> ADP + Orthophosphate + Itaconyl-CoA (R02404, EC 6.2.1.5). Catalysed by succinyl-CoA synthetase alpha subunit: DSC_05275; succinyl-CoA synthetase beta subunit: sucC (DSC_05270).
